phosphatidylserine and phosphatidylethanolamine biosynthesis I

Organism: Marchantia polymorpha
Source: MpolymorphaCyc enzyme list, placed on PMN pathways by enzyme name (computationally predicted pathway/genome database)

Identifier: PWY-5669
Pathway class: Phosphatidylethanolamine Biosynthesis; Phosphatidylserine Biosynthesis
Linked pathways: glycerone phosphate -> glycolysis I (from glucose 6-phosphate); a CDP-diacylglycerol -> CDP-diacylglycerol biosynthesis I
Evidence in the reference record: experimental

Summary (from the reference record of this pathway):
Phospholipids are the major structural components of biological membranes in plants, animals, and yeasts. In plants, phospholipids predominate extra-chloroplast membranes including the plasma membrane, mitochondria membrane, endoplasmic reticulum, and microsomal membrane, with phosphatidylcholine and phosphatidylethanolamine being the major constituents. Phospholipids are mostly synthesized in the endoplasmic reticulum membrane. Once synthesized, they are transported to other phospholipid containing membranes. There are at least three different pathways contribute to phosphatidylethanolamine biosynthesis, the decarboxylation pathway (depicted here), the phosphoethanolamine transfer pathway (phosphatidylethanolamine biosynthesis II), and the base (head group) exchange reaction (an L-1-phosphatidylethanolamine + L-serine → a 3-O-sn-phosphatidyl-L-serine + ethanolamine). The phosphoethanolamine transfer pathway (phosphatidylethanolamine biosynthesis II) is believed to be the major pathway in phosphatidylserine biosynthesis.

Reactions in order:
1. a CDP-diacylglycerol + L-serine => CMP + a phosphatidylserine + H+ (EC 2.7.8.8; PHOSPHASERSYN-RXN)
   enzyme: phosphatidylserine synthase, encoded by Mapoly0057s0110
2. a phosphatidylserine + H+ => a phosphatidylethanolamine + CO2 (EC 4.1.1.65; PHOSPHASERDECARB-RXN)
   enzyme: phosphatidylserine decarboxylase, encoded by Mapoly0064s0044, Mapoly0144s0014

Genes (3): Mapoly0057s0110, Mapoly0064s0044, Mapoly0144s0014
